Organism: Eucalyptus grandis
Source: EgrandisCyc enzyme list, placed on PMN pathways by enzyme name (computationally predicted pathway/genome database)

Reactions in order:
1. S-methyl-5'-thioadenosine + H2O => 5-(methylsulfanyl)-D-ribose + adenine (EC 3.2.2.9, 3.2.2.16)
   enzyme: 5'-methylthioadenosine nucleosidase, encoded by Eucgr.G01749, Eucgr.L03396, Eucgr.L02649, Eucgr.C01273, Eucgr.C03808, Eucgr.C01272
2. ATP + 5-(methylsulfanyl)-D-ribose => H+ + ADP + S-methyl-5-thio-α-D-ribose 1-phosphate (EC 2.7.1.100)
   enzyme: MTR kinase, encoded by Eucgr.I01098, Eucgr.I01100

Genes (8): Eucgr.G01749, Eucgr.L03396, Eucgr.L02649, Eucgr.C01273, Eucgr.C03808, Eucgr.C01272, Eucgr.I01098, Eucgr.I01100

This is the pathway S-methyl-5'-thioadenosine degradation I

Identifier: PWY-6754
Pathway class: S-methyl-5'-thioadenosine Degradation
Part of: L-methionine salvage cycle I (bacteria and plants); L-methionine salvage cycle II (plants)
Linked pathways: S-methyl-5'-thioadenosine -> spermine biosynthesis -> spermidine biosynthesis I
Evidence in the reference record: experimental
References: PMID 15557090

Summary (from the reference record of this pathway):
General Background S-methyl-5'-thioadenosine (MTA) is a side product in the biosynthesis of several important compounds. An important case is polyamine synthesis, where L-methionine is consumed through the utilization of S-adenosyl-L-methionine (SAM) in a reaction that releases MTA (see the pathway superpathway of polyamine biosynthesis II). MTA is a strong inhibitor of polyamine biosynthesis and transmethylation reactions, and its concentration needs to be tightly regulated. Another example is found in the pathogen Pseudomonas aeruginosa, where MTA is a by product in the synthesis of the autoinducer compounds PAI-1 and PAI-2 (see autoinducer AI-1 biosynthesis). To ensure that the pathways that produce MTA as a byproduct are not blocked, the organism must remove this compound. The most common way of achieving it is through the methionine salvage pathway, in which MTA is recycled through a series of reactions back to AMP and L-methionine. While the methionine salvage pathway is widely conserved, its initial steps, converting MTA to S-methyl-5-thio-α-D-ribose 1-phosphate, differ among microorganisms and plants (such as the bacteria Klebsiella pneumoniae [PMID 8694776] and Bacillus subtilis [PMID 12022921]), protozoans (such as Giardia intestinalis and Plasmodium falciparum [PMID 2854458]) and mammalian cells. The different routes employed by these organisms are described in the different pathways under S-methyl-5'-thioadenosine Degradation. About This Pathway This pathway is found mostly in bacteria and plants. In it MTA is degraded to S-methyl-5-thio-α-D-ribose 1-phosphate (MTRP) in two steps; MTA is initially cleaved to adenine and S-methyl-5-thio-D-ribose (MTR) by 5'-methylthioadenosine nucleosidase, followed by phosphorylation of MTR to MTRP by 5'-methylthioribose kinase.
